# Fluorobenzoate degradation - Treponema primitia
KEGG pathway tpi00364
Organism: Treponema primitia (Prokaryotes > Bacteria > Spirochaetota > Treponema)
The steps and any description are KEGG's general ones. This genome's genes are matched to them by orthology.
Class: Metabolism > Xenobiotics biodegradation and metabolism

[Reactions]
5-Fluoromuconolactone => 2-Maleylacetate. 5-Fluoromuconolactone + H2O <=> 2-Maleylacetate + Hydrofluoric acid (R08120, EC 3.1.1.45). Catalysed by carboxymethylenebutenolidase: TREPR_2877.
4-Fluoromuconolactone => 2-Maleylacetate. 4-Fluoromuconolactone + H2O <=> 2-Maleylacetate + Hydrofluoric acid (R08121, EC 3.1.1.45). Catalysed by carboxymethylenebutenolidase: TREPR_2877.
